UDP-alpha-D-glucuronate biosynthesis in Domibacillus mangrovi

Class: Nucleotide-sugar biosynthesis. Proteins placed by automatic annotation (unreviewed entries).

Sub-pathway: UDP-alpha-D-glucuronate from UDP-alpha-D-glucose
Step 1 of 1: UDP-glucose 6-dehydrogenase (EC 1.1.1.22). Genes: BLL40_14495 (A0A1Q5P0H7)
  UDP-alpha-D-glucose + 2 NAD(+) + H2O = UDP-alpha-D-glucuronate + 2 NADH + 3 H(+) [RHEA:23596]
